Lachancea_thermotolerans (Yeast-Species-GEMs, models): Nitrogen metabolism
Organism: Lachancea thermotolerans
4 reactions and 5 genes.

1. glutamate dehydrogenase (NAD) (r_0470), EC 1.4.1.2
   H2O + L-glutamate + NAD -> 2-oxoglutarate + ammonium + H+ + NADH  (cytoplasm)
   Genes: GDH2
   MetaNetX MNXR100085

2. glutamate dehydrogenase (NADP) (r_0471), EC 1.4.1.4
   2-oxoglutarate + ammonium + H+ + NADPH -> H2O + L-glutamate + NADP(+)  (cytoplasm)
   Genes: GDH3 or GDH1
   MetaNetX MNXR100086

3. glutamine synthetase (r_0476), EC 6.3.1.2
   ammonium + ATP + L-glutamate -> ADP + H+ + L-glutamine + phosphate  (cytoplasm)
   Genes: GLN1
   MetaNetX MNXR100024

4. glutamate synthase (NADH2) (r_0472), EC 1.4.1.14
   2-oxoglutarate + H+ + L-glutamine + NADH -> 2 L-glutamate + NAD  (cytoplasm)
   Genes: GLT1
   KEGG R00093; MetaNetX MNXR100289

Genes: GDH2, GDH3, GDH1, GLT1, GLN1